Pyruvate metabolism - Pseudodesulfovibrio profundus
KEGG pathway pprf00620
Organism: Pseudodesulfovibrio profundus (Prokaryotes > Bacteria > Thermodesulfobacteriota > Pseudodesulfovibrio)
Derived from the reference map by orthology, which does not show that the pathway is active here.
Class: Metabolism > Carbohydrate metabolism

Pyruvate oxidation, pyruvate => acetyl-CoA (module M00307, complete in this genome)
1) Pyruvate + Thiamin diphosphate => 2-(alpha-Hydroxyethyl)thiamine diphosphate. Reaction R00014. No gene is listed for this step.
2) 2-(alpha-Hydroxyethyl)thiamine diphosphate + Enzyme N6-(lipoyl)lysine => [Dihydrolipoyllysine-residue acetyltransferase] S-acetyldihydrolipoyllysine + Thiamin diphosphate. Reaction R03270. No gene is listed for this step.
3) [Dihydrolipoyllysine-residue acetyltransferase] S-acetyldihydrolipoyllysine <=> Acetyl-CoA + Enzyme N6-(dihydrolipoyl)lysine. Reaction R02569. No gene is listed for this step.
- Alternative to steps 1-3: Pyruvate => Acetyl-CoA. Pyruvate + CoA + NAD+ <=> Acetyl-CoA + CO2 + NADH + H+ (R00209, EC 1.2.1.104). Catalysed by dihydrolipoyl dehydrogenase: DPRO_0765. Alternatively: 2 Reduced ferredoxin + Acetyl-CoA + CO2 + 2 H+ <=> 2 Oxidized ferredoxin + Pyruvate + CoA (R01196, EC 1.2.7.1, 1.2.7.11). Catalysed by 2-oxoglutarate/2-oxoacid ferredoxin oxidoreductase subunit alpha: DPRO_0291, korA (DPRO_1067), vorB (DPRO_1938); 2-oxoglutarate/2-oxoacid ferredoxin oxidoreductase subunit beta: DPRO_0292, korB (DPRO_1066), DPRO_1937; pyruvate-ferredoxin/flavodoxin oxidoreductase: por (DPRO_0228), por (DPRO_3827). Alternatively: Pyruvate + CoA + Oxidized flavodoxin <=> Acetyl-CoA + CO2 + Reduced flavodoxin (R10866, EC 1.2.8.1). Catalysed by pyruvate-ferredoxin/flavodoxin oxidoreductase: por.
4) Enzyme N6-(dihydrolipoyl)lysine <=> Enzyme N6-(lipoyl)lysine. Enzyme N6-(dihydrolipoyl)lysine + NAD+ <=> Enzyme N6-(lipoyl)lysine + NADH + H+ (R07618, EC 1.8.1.4). Catalysed by dihydrolipoyl dehydrogenase: DPRO_0765.

Phosphate acetyltransferase-acetate kinase pathway, acetyl-CoA => acetate (module M00579, complete in this genome)
1) Acetyl-CoA <=> Acetyl phosphate. Acetyl-CoA + Orthophosphate <=> CoA + Acetyl phosphate (R00230, EC 2.3.1.8). Catalysed by phosphate acetyltransferase: pta (DPRO_3831).
2) Acetyl phosphate <=> Acetate. ATP + Acetate <=> ADP + Acetyl phosphate (R00315, EC 2.7.2.1). Catalysed by acetate kinase: ackA (DPRO_3832).

Further reactions
- (S)-Malate <=> Pyruvate + CO2. (S)-Malate + NADP+ <=> Pyruvate + CO2 + NADPH + H+ (R00216, EC 1.1.1.40). Catalysed by malate dehydrogenase (oxaloacetate-decarboxylating)(NADP+): DPRO_2532.
- Pyruvate <=> Phosphoenolpyruvate. ATP + Pyruvate + H2O <=> AMP + Phosphoenolpyruvate + Orthophosphate (R00199, EC 2.7.9.2). Catalysed by pyruvate, water dikinase: DPRO_0650, ppsA (DPRO_3319), DPRO_3425.
- Phosphoenolpyruvate => Pyruvate. ATP + Pyruvate <=> ADP + Phosphoenolpyruvate (R00200, EC 2.7.1.40). Catalysed by pyruvate kinase: pykA (DPRO_1583), pyk (DPRO_2705).
- Acetyl phosphate => Acetate. Acetyl phosphate + H2O <=> Acetate + Orthophosphate (R00317, EC 3.6.1.7). Catalysed by acylphosphatase: DPRO_2611, DPRO_2774.
- Acetate <=> Acetyl-CoA. ATP + Acetate + CoA <=> ADP + Acetyl-CoA + Orthophosphate (R00229, EC 6.2.1.13). Catalysed by acetate---CoA ligase (ADP-forming): DPRO_2451, DPRO_3654.
- Acetate <=> Acetyl adenylate. ATP + Acetate <=> Diphosphate + Acetyl adenylate (R00316, EC 6.2.1.1). Catalysed by acetyl-CoA synthetase: DPRO_1502, acsA (DPRO_1802), acs (DPRO_2174).
- Acetyl adenylate <=> Acetyl-CoA. Acetyl adenylate + CoA <=> AMP + Acetyl-CoA (R00236, EC 6.2.1.1). Catalysed by acetyl-CoA synthetase: DPRO_1502, acsA, acs.
- Acetyl-CoA => (R)-2-Hydroxybutane-1,2,4-tricarboxylate. Acetyl-CoA + H2O + 2-Oxoglutarate <=> (R)-2-Hydroxybutane-1,2,4-tricarboxylate + CoA (R00271, EC 2.3.3.14). Catalysed by homocitrate synthase NifV: DPRO_3401.
- Acetyl-CoA => (S)-Malate. (S)-Malate + CoA <=> Acetyl-CoA + H2O + Glyoxylate (R00472, EC 2.3.3.9). Catalysed by malate synthase: glcB (DPRO_2231).
- Pyruvate => Oxaloacetate. ATP + Pyruvate + HCO3- <=> ADP + Orthophosphate + Oxaloacetate (R00344, EC 6.4.1.1). Catalysed by pyruvate carboxylase: DPRO_0651.
- Acetyl-CoA => Malonyl-CoA. ATP + Acetyl-CoA + HCO3- <=> ADP + Orthophosphate + Malonyl-CoA (R00742, EC 6.4.1.2). Catalysed by acetyl-CoA carboxylase, biotin carboxylase subunit: DPRO_1058; acetyl-CoA carboxylase carboxyl transferase subunit alpha: accA (DPRO_0296), accA (DPRO_1057).
- Acetyl-CoA => alpha-Isopropylmalate. alpha-Isopropylmalate + CoA <=> Acetyl-CoA + 3-Methyl-2-oxobutanoic acid + H2O (R01213, EC 2.3.3.13). Catalysed by 2-isopropylmalate synthase: leuA (DPRO_0148), cimA (DPRO_0842).
- (R)-Lactate => Pyruvate. (R)-Lactate + Acceptor <=> Pyruvate + Reduced acceptor (R00297, EC 1.1.99.6). Catalysed by D-lactate dehydrogenase: DPRO_2509.
- Phosphoenolpyruvate => Pyruvate. Nucleoside triphosphate + Pyruvate <=> NDP + Phosphoenolpyruvate (R02320, EC 2.7.1.40). Catalysed by pyruvate kinase: pykA, pyk.
- (S)-Malate <=> Fumarate. (S)-Malate <=> Fumarate + H2O (R01082, EC 4.2.1.2). Catalysed by fumarate hydratase, class II: fumC (DPRO_1981).
- Fumarate => Succinate. Quinone + Succinate <=> Hydroquinone + Fumarate (R02164, EC 1.3.5.1). Catalysed by succinate dehydrogenase flavoprotein subunit: frdA (DPRO_0023); succinate dehydrogenase iron-sulfur subunit: frdB (DPRO_0024); succinate dehydrogenase subunit C: DPRO_0022.
- Ethanol <=> Acetaldehyde. Ethanol + NAD+ <=> Acetaldehyde + NADH + H+ (R00754, EC 1.1.1.1). Catalysed by alcohol dehydrogenase: yiaY (DPRO_0225).
- (R)-S-Lactoylglutathione => (R)-Lactate. (R)-S-Lactoylglutathione + H2O <=> Glutathione + (R)-Lactate (R01736, EC 3.1.2.6). Catalysed by hydroxyacylglutathione hydrolase: DPRO_0229, DPRO_2669, DPRO_3119.
- (R)-S-Lactoylglutathione <=> Methylglyoxal. (R)-S-Lactoylglutathione <=> Glutathione + Methylglyoxal (R02530, EC 4.4.1.5). Catalysed by lactoylglutathione lyase: DPRO_0263.

Compounds on the reference map, across all species
Pyruvate; Acetyl-CoA; Acetate; Oxaloacetate; Succinate; Formate; Thiamin diphosphate; Phosphoenolpyruvate; Malonyl-CoA; Acetaldehyde; Fumarate; (S)-Malate; (S)-Lactate; Acetyl phosphate; (R)-Lactate; Acetoacetyl-CoA; (S)-Lactaldehyde; Ethanol; Methylglyoxal; (R)-Lactaldehyde; (R)-2-Hydroxybutane-1,2,4-tricarboxylate; (R)-2-Ethylmalate; alpha-Isopropylmalate; Acetylenedicarboxylate; (R)-S-Lactoylglutathione; 2-Hydroxyethylenedicarboxylate; 2-(alpha-Hydroxyethyl)thiamine diphosphate; Acetyl adenylate; 2-Propylmalate; Enzyme N6-(lipoyl)lysine; Enzyme N6-(dihydrolipoyl)lysine; [Dihydrolipoyllysine-residue acetyltransferase] S-acetyldihydrolipoyllysine

Modules complete in this genome
- Phosphate acetyltransferase-acetate kinase pathway, acetyl-CoA => acetate (M00579)
- Pyruvate oxidation, pyruvate => acetyl-CoA (M00307)

Related pathways
- Glycolysis / Gluconeogenesis; Citrate cycle (TCA cycle); Fatty acid biosynthesis; Alanine, aspartate and glutamate metabolism; Glycine, serine and threonine metabolism; Valine, leucine and isoleucine biosynthesis; Lysine biosynthesis; Glyoxylate and dicarboxylate metabolism; Propanoate metabolism; Butanoate metabolism; Nicotinate and nicotinamide metabolism
